Target: A0A8I6G4X0
Organism: Rattus norvegicus (translated from human by orthology)
Identifier: A0A8I6G4X0

Regulation collected from pathway and interaction resources:
Mta1 inhibits A0A8I6G4X0 [ACSN, SPIKE; PMID 15576399, 17666529, 19923891, 20682799, 21734722, 22290435, 22761862]
Pax6 (Paired box protein Pax-6) activates A0A8I6G4X0 [HPRD, SPIKE; PMID 11069920, 11069887, 12072567]
Tle5 inhibits A0A8I6G4X0 [HPRD, Lit-BM-17, SIGNOR, SPIKE; PMID 12050133, 12441302, 16713569]
Tle1 activates A0A8I6G4X0 [HPRD, Lit-BM-17, SIGNOR, SPIKE; PMID 12441302]
Pax6 (Paired box protein Pax-6) induces transcription of A0A8I6G4X0 [ExTRI, Pavlidis2021, TRRUST, DoRothEA confidence D; PMID 11554737, 12072567]
A6IHU9 induces transcription of A0A8I6G4X0 [Pavlidis2021; PMID 23792023]
A6KB14 represses transcription of A0A8I6G4X0 [ExTRI, NTNU.Curated; PMID 11554737]
Mta1 represses transcription of A0A8I6G4X0 [ExTRI, GEREDB, NTNU.Curated; PMID 17666527]
Prox1 induces transcription of A0A8I6G4X0 [TRRUST, DoRothEA confidence D; PMID 11554737]
Binding partners, no direction known: A6KLF9 [HINT, HPRD; PMID 14973488, 22615398]; Eya4 [SPIKE; PMID 19606496]; Nr4a3 [HINT, HPRD, Lit-BM-17, SPIKE; PMID 11173923, 12543801, 15523651]